Organism: Pan troglodytes

Receptors in cell-cell communication lists:
- CRHR1: listed by ConnectomeDB2025; inferred from the human pair; PMID 11123370, 15450949, 7692441, 9178757, 9326293, 9851694
- CRHR2: listed by ConnectomeDB2025; inferred from the human pair; PMID 11123370, 15450949, 8536644

Ligand: CRH